Organism: Streptomyces chartreusis NRRL 3882. Proteins placed by automatic annotation (unreviewed entries).

Sub-pathway: 2-oxobutanoate from pyruvate
Step 1 of 3: (R)-citramalate synthase (EC 2.3.3.21). Genes: leuA_1 (SCNRRL3882_2298, A0A2N9B668)
  pyruvate + acetyl-CoA + H2O = (3R)-citramalate + CoA + H(+) [RHEA:19045]

Sub-pathway: L-isoleucine from 2-oxobutanoate
Step 1 of 4: acetolactate synthase (EC 2.2.1.6). Genes: ilvB1 (SCNRRL3882_2323, A0A2N9B672), ilvH (SCNRRL3882_2322, A0A2N9B6A4)
  2 pyruvate + H(+) = (2S)-2-acetolactate + CO2 [RHEA:25249]
Step 2 of 4: ketol-acid reductoisomerase (NADP(+)) (EC 1.1.1.86); ketol-acid reductoisomerase [NAD(P)(+)] (EC 1.1.1.383). Genes: ilvC_1 (SCNRRL3882_2321, A0A2N9B690)
  (2R)-2,3-dihydroxy-3-methylbutanoate + NADP(+) = (2S)-2-acetolactate + NADPH + H(+) [RHEA:22068]
  (2R,3R)-2,3-dihydroxy-3-methylpentanoate + NADP(+) = (S)-2-ethyl-2-hydroxy-3-oxobutanoate + NADPH + H(+) [RHEA:13493]
Step 3 of 4: dihydroxy-acid dehydratase (EC 4.2.1.9). Genes: ilvD (SCNRRL3882_3464, A0A2N9B9G6)
  (2R,3R)-2,3-dihydroxy-3-methylpentanoate = (S)-3-methyl-2-oxopentanoate + H2O [RHEA:27694]
  (2R)-2,3-dihydroxy-3-methylbutanoate = 3-methyl-2-oxobutanoate + H2O [RHEA:24809]
Step 4 of 4: branched-chain-amino-acid transaminase (EC 2.6.1.42). Genes: ilvE_1 (SCNRRL3882_2305, A0A2N9B641)
  L-isoleucine + 2-oxoglutarate = (S)-3-methyl-2-oxopentanoate + L-glutamate [RHEA:24801]
  L-valine + 2-oxoglutarate = 3-methyl-2-oxobutanoate + L-glutamate [RHEA:24813]
  L-leucine + 2-oxoglutarate = 4-methyl-2-oxopentanoate + L-glutamate [RHEA:18321]

Not placed at a step:
Other members. Genes: ilvC_2 (SCNRRL3882_7260, A0A2N9BKC6)

Pathway: L-isoleucine biosynthesis (amino-acid biosynthesis) in Streptomyces chartreusis NRRL 3882.
